MapMan bin: Protein homeostasis > protein storage > vegetative storage protein activities
Species: Oryza sativa Japonica Group
Database: MapMan bin assignment (MapMan store resource 541)
Identifier: 19.5.2
Parent bin: Protein homeostasis > protein storage
Child terms with annotated genes: Protein homeostasis > protein storage > vegetative storage protein activities > acid phosphatase storage protein (12)

Protein homeostasis > protein storage > vegetative storage protein activities > acid phosphatase storage protein (12):
LOC136351241, LOC4327297, LOC4332737, LOC4338021, LOC4338023, LOC4340064, LOC4341300, LOC4344302, LOC9269151, LOC_Os05g09660, LOC_Os05g10330, LOC_Os07g27580
